UMP biosynthesis I

Organism: Glycine max
Source: SoyCyc table of 20230103 (computationally predicted pathway/genome database)

Reaction steps:
1. 2 ATP + L-glutamine + hydrogen carbonate + H2O => L-glutamate + carbamoyl phosphate + 2 ADP + phosphate + 2 H+ (EC 6.3.5.5; CARBPSYN-RXN)
   enzyme: carbamoyl phosphate synthetase, encoded by Glyma.04G216000, Glyma.20G148781, Glyma.20G148741, Glyma.20G148861, Glyma.20G148821, Glyma.15G045100, Glyma.13G328600, Glyma.05G188500, Glyma.06G150000
2. L-aspartate + carbamoyl phosphate => H+ + N-carbamoyl-L-aspartate + phosphate (EC 2.1.3.2; ASPCARBTRANS-RXN)
   enzyme: aspartate carbamoyltransferase, encoded by Glyma.02G293500, Glyma.08G086000, Glyma.09G110200, Glyma.05G131400, Glyma.14G021000
3. H+ + N-carbamoyl-L-aspartate => (S)-dihydroorotate + H2O (EC 3.5.2.3; DIHYDROOROT-RXN)
   enzyme: dihydroorotase, encoded by Glyma.12G114500, Glyma.06G291600
4. an electron-transfer quinone + (S)-dihydroorotate [in] => an electron-transfer quinol + orotate [in] (EC 1.3.5.2; DIHYDROOROTATE-DEHYDROGENASE-RXN; location: inner membrane (sensu Gram-negative Bacteria))
   enzyme: dihydroorotate dehydrogenase, encoded by Glyma.20G103100, Glyma.10G286200
5. 5-phospho-α-D-ribose 1-diphosphate + orotate => orotidine 5'-phosphate + diphosphate (EC 2.4.2.10; OROPRIBTRANS-RXN)
   enzyme: orotate phosphoribosyltransferase, encoded by Glyma.17G012702, Glyma.20G015500, Glyma.15G237000, Glyma.11G154200, Glyma.13G198700
6. orotidine 5'-phosphate + H+ => UMP + CO2 (EC 4.1.1.23; OROTPDECARB-RXN)
   enzyme: orotidine-5'-phosphate decarboxylase, encoded by Glyma.17G012702, Glyma.20G015500, Glyma.15G237000, Glyma.11G154200, Glyma.13G198700

Genes (23): Glyma.04G216000, Glyma.20G148781, Glyma.20G148741, Glyma.20G148861, Glyma.20G148821, Glyma.15G045100, Glyma.13G328600, Glyma.05G188500, Glyma.06G150000, Glyma.02G293500, Glyma.08G086000, Glyma.09G110200, Glyma.05G131400, Glyma.14G021000, Glyma.12G114500, Glyma.06G291600, Glyma.20G103100, Glyma.10G286200, Glyma.17G012702, Glyma.20G015500, Glyma.15G237000, Glyma.11G154200, Glyma.13G198700

Identifier: PWY-5686
Synonyms: uridine-5'-phosphate biosynthesis I; de novo biosynthesis of uridine-5'-phosphate I; de novo biosynthesis of uridine-5'-monophosphate I
Pathway class: UMP Biosynthesis
Part of: superpathway of pyrimidine deoxyribonucleotides de novo biosynthesis; superpathway of pyrimidine ribonucleotides de novo biosynthesis
Linked pathways: UMP -> UTP and CTP de novo biosynthesis; L-aspartate -> L-aspartate biosynthesis; L-glutamine -> L-glutamine biosynthesis I
Evidence in the reference record: experimental

Summary (from the reference record of this pathway):
General background: Besides purines (see superpathway of purine nucleotides de novo biosynthesis I) pyrimidines represent the other class of nucleotides found in all living organisms. Pyrimidines belong to the most important cellular components involved in growth, development and reproduction of plants as well as a large number of essential metabolic progressions such as interconversions from sugar to polysaccharides to glycoproteins and phospholipids [PMID 12369616] [PMID 14977572] [PMID 16024685] [PMID 16669783]. The de novo biosynthesis of pyrimidine nucleotide (this pathway) appears to be one of the most ancient biochemical pathways as it is evolutionary conserved in all species. Although the enzymatic steps in this pathway are conserved throughout all living beings some differences in the enzymes are perceptible between plants and other organisms. While in plants the first three steps are catalyzed by three different proteins such as in bacteria mammals proceed via one multifunctional protein, i.e. CAD (Carbamoylphosphate/synthase-Aspartate/transcarbamoylase-Dihydroorotase) [PMID 8619816]. But then, the last two steps of the pathway are carried out by a bi-functional enzyme in plants and mammals (UMP synthetase) [PMID 2876681] [PMID 9490773] whereas bacteria express two separate proteins for that purpose. Insofar, the plant pathway in terms of enzymes resembles a chimera between prokaryotes and other eukaryotic organisms. All the enzymatic steps but one takes place in the chloroplast [PMID 16664505]. The one exception is the reaction catalyzed by dihydroorotate dehydrogenase, forming orotate (OA) from dihydroorotate (DHO) that has been found to occur in the mitochondria. Therefore the de novo pyrimidine biosynthesis pathway is distributed between two different subcellular locations implying the involvement of transporters. These transporters have to organize the transport of DHO into and OR out of the mitochondria to provide the UMP synthase with the substrate for the final reaction that forms UMP. So far, none of those transporters have been identified yet but recent research concerning a large family of nucleoside transporters in Arabidopsis thaliana indicate that some of them may be functional complementary to transporters involved in yeast pyrimidine metabolism such as the yeast uracil permease [PMID 12810710]. About the pathway: The de novo pyrimidine nucleotide biosynthetic pathway comprises of six enzymatic steps converting carbamoyl phosphate (CP), aspartate and 5-phosphoribosyl-1-pyrophosphate (PRPP) to the first pyrimidin, i.e. uridine-5'-monophosphate (UMP). The first enzyme, carbamoylphosphate synthase (CPSase) forms carbamoyl-phosphate which is not only an intermediate of pyrimidine synthesis but also a precursor for arginine biosynthesis I (via L-ornithine). The CPAse in plants consists of two subunits which are encoded by different genes. The small subunit (CarA - At3g27740) of CPAse exhibits glutamine amidotransferase activity (EC 6.3.5.5) whereas the large subunit (CarB - At1g29900) catalyzes the CPAse reaction (see ammonium + CO2 + 2 ATP + H2O → carbamoyl-phosphate + 2 ADP + phosphate + 3 H+) and is discussed as having regulatory properties. However, the enzyme has not yet been isolated and functionally characterized in Arabidosis. The next step catalyzed by aspartate transcarbamoylase (ATCase) condensates CP with aspartate and forms carbamoylaspartate (CA) [PMID 8041358] which is cyclizised in the following reaction top form the pyrimidine ring in dihydroorotate. The cDNA of Arabidopsis thaliana encoding for the corresponding enzyme, i.e. dihydroorotase has been isolated but remains to be characterized. The dihydroorotic dehydrogenase, the enzyme oxidizing dihydroorotate to yield orotate has been identified in Arabidopsis by functional complementation of auxotrophic yeast mutants [PMID 1303803] and its purified form shown to be structurally and biochemically different from the corresponding animal enzyme [PMID 12372626]. The final two steps, the condensation of orotate with PRPP forming orotidine 5'-monophosphate (OMP) followed by the decarboylation or OMP to finally form UMP is carried out by the bi-functional UMP synthase. The gene encoding this enzyme merges orotate phosphoribosyltransferase activity (5'-domain) and orotidylate decarboxylase acitivity (3'-domain) which has been shown by functional complementation in yeast mutants deficient in either one of those activities [PMID 8041358]. This step is considered as the rate-limiting step of the overall de novo biosynthesis of pyrimidine nucleotides [PMID 9490773].
